L-proline degradation into L-glutamate in Micromonospora chaiyaphumensis

Class: Amino-acid degradation. Proteins placed by automatic annotation (unreviewed entries).

Sub-pathway: L-glutamate from L-proline
Step 1 of 2: proline dehydrogenase (EC 1.5.5.2). Genes: GA0070214_104533 (A0A1C4WYJ1)
  L-proline + a quinone = (S)-1-pyrroline-5-carboxylate + a quinol + H(+) [RHEA:23784]
Step 2 of 2: L-glutamate gamma-semialdehyde dehydrogenase (EC 1.2.1.88). Genes: GA0070214_10231 (A0A1C4V5N6)
  L-glutamate 5-semialdehyde + NAD(+) + H2O = L-glutamate + NADH + 2 H(+) [RHEA:30235]
